Regulon: LOC104243829 targets
Species: Nicotiana sylvestris
Database: PlantRegMap

Genes with the motif in their promoter (839):
LOC104240055 LOC104247266 LOC104216444 LOC104214264 LOC104224466 LOC104218592 LOC104227666 LOC104242649 LOC104211462 LOC104222181 LOC104228497 LOC104227252 LOC104216966 LOC104220829 LOC104216073 LOC104233316 LOC104229237 LOC104212517 LOC104247720 LOC104216466 LOC104210499 LOC104237206 LOC104228809 LOC104220751 LOC104232772
LOC104233408 LOC104221688 LOC104243516 LOC104222902 LOC104246319 LOC104231033 LOC104245343 LOC104228498 LOC104230943 LOC104250103 LOC104230528 LOC104248133 LOC104243669 LOC104212664 LOC104246460 LOC104239573 LOC104249105 LOC104246453 LOC104233073 LOC104225832 LOC104250016 LOC104222853 LOC104214299 LOC104240980 LOC104244390
LOC104219007 LOC104250117 LOC104244090 LOC104223336 LOC104222541 LOC104232341 LOC104244840 LOC104224489 LOC104212339 LOC104239491 LOC104230107 LOC104232083 LOC104230430 LOC104224585 LOC104215356 LOC104248919 LOC104210509 LOC104215196 LOC104239297 LOC104217638 LOC104218185 LOC104226099 LOC104239777 LOC104221964 LOC104219177
LOC104223776 LOC104218823 LOC104244872 LOC104220347 LOC104233814 LOC104238084 LOC104225797 LOC104212165 LOC104223041 LOC104230683 LOC104238916 LOC104243929 LOC104235747 LOC104237371 LOC104231644 LOC104237837 LOC104217322 LOC104241040 LOC104226444 LOC104216757 LOC104248045 LOC104230434 LOC104218647 LOC104240667 LOC104228676
LOC104214341 LOC104228045 LOC104227570 LOC104240689 LOC104235564 TRNAY-GUA LOC104221116 LOC104237881 LOC104211237 LOC104243453 LOC104233602 LOC104234395 LOC104213402 LOC104237609 LOC104234272 LOC104219099 LOC104210307 LOC104229620 LOC104215316 LOC104247899 LOC104230158 LOC104243858 LOC104235357 LOC104231929 LOC104212861
LOC104248237 LOC104213660 LOC104221985 LOC104211747 LOC104223257 LOC104215710 LOC104246145 LOC104214555 LOC104242290 LOC104215656 LOC104220530 LOC104243399 LOC104239039 LOC104231350 LOC104244789 LOC104233833 LOC104247584 LOC104210618 LOC104242137 LOC104230068 LOC104223129 LOC104225263 LOC104217534 LOC104240744 LOC104237145
LOC104248120 LOC104234271 LOC104214939 LOC104242647 LOC104215625 LOC104228718 LOC104224533 LOC104237612 trnD LOC104242301 LOC104246609 LOC104224914 LOC104238284 LOC104233890 LOC104239901 LOC104218099 LOC104248475 LOC104236134 TRNAQ-UUG LOC104234547 LOC104231339 LOC104225801 LOC104240462 LOC104221932 LOC104249731
LOC104238500 LOC104234621 LOC104213577 LOC104233299 LOC104221012 LOC104226698 LOC104244718 LOC104240009 LOC104218482 LOC104211992 LOC104213911 LOC104236606 LOC104216909 LOC104249042 LOC104240040 LOC104240534 LOC104212769 LOC104236795 LOC104225595 LOC104216326 LOC104227116 LOC104227250 LOC104244028 LOC104247518 LOC104238944
LOC104238808 LOC104234606 LOC104223745 LOC104248582 LOC104232822 LOC104235338 LOC104246961 LOC104225304 LOC104230192 LOC104227327 LOC104245452 LOC104242273 LOC104242633 LOC104228411 LOC104245408 LOC104212555 LOC104230975 LOC104229782 LOC104225804 LOC104236545 LOC104223614 LOC104242412 LOC104227840 LOC104246989 LOC104214749
LOC104212597 LOC104225617 LOC104231762 LOC104233937 LOC104211805 LOC104226708 LOC104222767 LOC104248657 LOC104211081 LOC104246948 LOC104241128 LOC104229452 LOC104229381 LOC104212196 LOC104236530 LOC104235289 LOC104211227 LOC104216561 LOC104214093 LOC104240576 LOC104225711 LOC104238884 LOC104228656 LOC104245696 LOC104248843
LOC104213594 LOC104238079 LOC104249340 LOC104220869 LOC104224833 LOC104231898 LOC104232635 LOC104213738 LOC104244486 LOC104241390 LOC104236258 LOC104223955 LOC104246260 LOC104212160 LOC104210313 LOC104231100 LOC104246743 LOC104231839 LOC104219214 TRNAD-GUC LOC104220298 LOC104228379 LOC104232162 LOC104239881 LOC104214425
LOC104216544 LOC104216982 LOC104233448 LOC104243501 LOC104210513 LOC104240734 LOC104241387 LOC104249490 LOC104230529 LOC104246191 LOC104245517 LOC104215386 LOC104232713 LOC104237113 LOC104231230 LOC104241038 LOC104221602 LOC104233745 LOC104240169 LOC104228465 LOC104238713 TRNAR-UCG LOC104225672 LOC104212786 LOC104210630
LOC104239902 LOC104236739 LOC104236554 LOC104223537 LOC104231577 LOC104236008 LOC104225953 LOC104236830 LOC104214663 LOC104243321 LOC104226138 LOC104211135 LOC104240977 LOC104218917 LOC104223634 LOC104248122 LOC104249065 LOC104234914 LOC104229337 LOC104214367 LOC104214340 LOC104216857 LOC104239799 LOC104248381 LOC104242585
LOC104246259 LOC104222707 LOC104229032 LOC104242229 LOC104221895 LOC104222325 LOC104226535 LOC104215523 LOC104240464 LOC104225499 LOC104238801 LOC104244421 LOC104247308 LOC104226677 LOC104229259 LOC104236829 LOC104247839 LOC104238905 LOC104213605 LOC104235862 LOC104215822 LOC104222868 LOC104229556 LOC104240577 LOC104218569
LOC104249588 LOC104249810 LOC104211548 LOC104211671 LOC104217427 LOC104211899 LOC104219381 LOC104246602 LOC104236595 LOC104233337 LOC104246070 LOC104218724 TRNAE-UUC LOC104240273 LOC104249016 LOC104212476 LOC104236532 LOC104224853 LOC104210318 LOC104233574 LOC104227308 LOC104224581 LOC104241023 LOC104247336 LOC104237988
LOC104241330 LOC104220615 LOC104235980 TRNAG-UCC LOC104234009 LOC104231261 LOC104241114 LOC104219260 LOC104216484 LOC104227848 LOC104230620 LOC104234124 LOC104238192 LOC104238900 LOC104221404 LOC104214011 LOC104218962 LOC104228415 LOC104213171 LOC104235727 LOC104247256 LOC104219121 LOC104226047 LOC104249568 LOC104215790
LOC104221362 LOC104224802 LOC104210885 LOC104246956 LOC104234627 LOC104241886 LOC104239962 LOC104215428 LOC104222342 LOC104212947 LOC104225558 LOC104226554 LOC104211441 LOC104235614 LOC104226026 LOC104221126 LOC104218749 LOC104245687 LOC104220411 LOC104232150 LOC104225092 LOC104210008 LOC104232992 LOC104211050 LOC104248823
LOC104235059 LOC104231727 LOC104235736 LOC104238234 LOC104229057 LOC104244773 LOC104249234 LOC104223723 LOC104233957 LOC104223863 LOC104224516 LOC104239108 LOC104228273 LOC104217779 LOC104246160 LOC104222397 LOC104244265 LOC104227395 LOC104215650 LOC104212648 LOC104222169 LOC104215548 LOC104230370 LOC104247109 LOC104219022
LOC104214505 LOC104228211 LOC104241186 LOC104220150 LOC104243760 LOC104226665 LOC104242733 LOC104249372 LOC104225833 LOC104232074 LOC104247920 LOC104246250 LOC104245151 LOC104211385 LOC104219883 LOC104214424 LOC104233205 LOC104222962 LOC104240372 LOC104240859 LOC104231962 LOC104243998 LOC104224943 LOC104219355 LOC104213864
LOC104221501 LOC104247152 LOC104246892 LOC104221204 LOC104224074 LOC104242221 LOC104221272 LOC104228611 LOC104242970 LOC104242905 LOC104227823 LOC104221183 LOC104247051 LOC104248674 LOC104210882 LOC104213230 LOC104227041 LOC104248599 LOC104227118 LOC104215482 LOC104226742 LOC104224118 LOC104215271 LOC104233361 LOC104223772
LOC104223197 LOC104221624 LOC104247312 LOC104246571 LOC104244657 LOC104245886 LOC104231830 LOC104230462 LOC104228134 LOC104237543 LOC104222301 LOC104236609 LOC104228840 LOC104236861 LOC104212724 TRNAF-GAA LOC104212988 LOC104248495 LOC104232441 LOC104239679 LOC104238154 LOC104232339 LOC104223645 LOC104248278 LOC104232689
LOC104237942 LOC104223846 LOC104249834 LOC104222982 LOC104242741 LOC104232932 LOC104226378 LOC104217108 LOC104214311 LOC104225652 LOC104247260 TRNAI-AAU LOC104217698 LOC104213492 LOC104241144 LOC104223662 LOC104219740 LOC104246756 LOC104238778 LOC104241092 LOC104247175 LOC104215720 LOC104223371 LOC104210626 LOC104235011
LOC104214261 LOC104217030 LOC104216301 LOC104217706 LOC104233349 LOC104244889 LOC104233872 LOC104241915 LOC104224984 LOC104244747 LOC104233460 LOC104243051 LOC104245183 LOC104238901 LOC104244409 LOC104225557 LOC104247485 LOC104248192 LOC104214350 LOC104242251 LOC104220553 LOC104244094 LOC104237025 LOC104232961 LOC104214488
LOC104239587 LOC104223841 LOC104228261 LOC104216354 LOC104236231 LOC104212253 LOC104214070 LOC104246402 LOC104244645 LOC104217547 LOC104221969 LOC104226914 LOC104236984 LOC104219841 LOC104239804 LOC104246313 LOC104221645 LOC104230623 LOC104211901 LOC104234778 LOC104247073 LOC104226206 LOC104218897 LOC104236722 LOC104230339
LOC104231950 LOC104239217 LOC104221261 LOC104229987 LOC104238267 LOC104245148 LOC104224403 LOC104250179 LOC104241377 LOC104239444 LOC104240665 LOC104211998 LOC104244401 LOC104249976 LOC104228318 LOC104242238 LOC104242738 TRNAS-GCU LOC104240439 LOC104244080 LOC104238075 LOC104243787 LOC104244371 LOC104232990 LOC104213870
LOC104242070 LOC104235648 LOC104242490 LOC104243143 LOC104238515 LOC104247098 LOC104223647 LOC104241756 LOC104210967 LOC104248022 LOC104229059 LOC104239331 LOC104243827 LOC104211840 LOC104238065 LOC104237851 LOC104221032 LOC104229000 LOC104213157 LOC104214707 LOC104247893 LOC104249791 LOC104238712 trnI LOC104242631
LOC104247816 LOC104212635 LOC104210751 LOC104215283 LOC104225069 LOC104231338 LOC104219390 LOC104210117 LOC104222905 LOC104226617 LOC104219228 LOC104239795 LOC104245797 LOC104228263 LOC104220568 LOC104214360 LOC104241688 LOC104220760 LOC104233753 LOC104229692 TRNAN-GUU LOC104244236 LOC104222851 LOC104247980 LOC104238376
LOC104211575 LOC104221990 LOC104219023 LOC104210046 LOC104213814 LOC104246167 LOC104217310 LOC104224780 LOC104221989 LOC104246341 LOC104236179 LOC104245692 LOC104233916 LOC104220072 LOC104214930 LOC104242868 LOC104228464 LOC104222284 LOC104235674 LOC104216971 LOC104212320 LOC104215075 LOC104233798 LOC104229665 LOC104221909
LOC104211104 LOC104236981 LOC104228525 LOC104213933 LOC104218354 LOC104247724 LOC104223851 LOC104218316 LOC104239175 LOC104225221 LOC104241512 LOC104236368 LOC104220655 LOC104237241 LOC104249118 LOC104235371 LOC104246709 LOC104248215 LOC104217385 LOC104231044 LOC104248344 LOC104232911 LOC104214401 TRNAV-CAC LOC104228397
LOC104250042 LOC104237492 LOC104249917 LOC104231995 LOC104225208 LOC104229558 LOC104242302 LOC104224502 LOC104242261 LOC104232128 LOC104233991 LOC104250156 LOC104231374 LOC104224247 LOC104216832 LOC104211450 LOC104217282 LOC104239701 LOC104248569 LOC104239849 LOC104239837 LOC104215972 LOC104247169 LOC104222004 LOC104226125
LOC104240241 LOC104211673 LOC104219309 LOC104247210 LOC104230333 LOC104236593 LOC104240149 LOC104246936 LOC104215858 LOC104247810 LOC104227930 LOC104248522 LOC104248531 LOC104231334 LOC104222796 LOC104215479 LOC104209986 LOC104240900 LOC104234959 LOC104224538 LOC104225783 LOC104217794 LOC104211727 LOC104213466 LOC104225415
LOC104230787 LOC104244648 LOC104226475 LOC104221282 LOC104237868 LOC104240553 LOC104229798 LOC104222276 LOC104217242 LOC104230594 LOC104243111 LOC104229747 LOC104209996 LOC104222487 LOC104216979 LOC104245644 LOC104222641 LOC104227728 LOC104236508 LOC104248870 LOC104231028 LOC104226671 LOC104241613 LOC104225688 LOC104242015
LOC104211474 LOC104250185 LOC104245395 LOC104229820 LOC104215830 LOC104213548 LOC104212156 LOC104217835 LOC104247387 LOC104247984 LOC104236949 LOC104213519 LOC104242374 LOC104228110 LOC104245182 LOC104211452 LOC104220739 LOC104210389 LOC104211665 LOC104226247 LOC104247667 LOC104219055 LOC104229011 LOC104243780 LOC104233867
LOC104229350 LOC104217579 LOC104211556 LOC104223162 LOC104244837 LOC104248556 LOC104215973 LOC104232569 LOC104216381 LOC104244834 LOC104224983 LOC104240832 LOC104242381 LOC104216690
